MapMan bin: Vesicle trafficking > post-Golgi trafficking > target membrane fusion > membrane fusion complexes > Qb-type SNARE components > membrin-group component
Species: Dioscorea dumetorum
Database: MapMan bin assignment (PLAZA 5.0)
Identifier: 22.3.5.1.2.2
Parent bin: Vesicle trafficking > post-Golgi trafficking > target membrane fusion > membrane fusion complexes > Qb-type SNARE components

Genes assigned to this bin (2):
- DDU100G0003
- DDU421G0043
